One subsystem of AGORA2 Lactobacillus gasseri ERR1203930, a genome-scale metabolic model of Lactobacillus gasseri ERR1203930, version 2.01: 10 reactions.
Reactions are grouped by the subsystem they have in other AGORA2 strains.

reaction | equation | compartment | EC | gene rule | PMID
Cobinamide adenyltransferase | ATP + Cobinamide + proton <-> Adenosyl cobinamide + triphosphate(5-) | cytoplasm | 2.5.1.17 | - | -
Adenosyl cobinamide kinase | Adenosyl cobinamide + ATP -> Adenosyl cobinamide phosphate + ADP + proton | cytoplasm | 2.7.1.156 | - | -
Adenosyl cobinamide phosphate guanyltransferase | Adenosyl cobinamide phosphate + GTP + proton -> Adenosine-GDP-cobinamide + Diphosphate | cytoplasm | 2.7.1.156 | - | -
Adenosylcobalamin 5-phosphate synthase | Adenosine-GDP-cobinamide + N1-(alpha-D-ribosyl)-5,6-dimethylbenzimidazole -> Adenosylcobalamin + GMP + proton | cytoplasm | 3.1.3.73 | - | -
Oxygen Independent coproporphyrinogen-III oxidase | 2 S-Adenosyl-L-methionine + Coproporphyrinogen III -> 2 Carbon dioxide + 2 5-Deoxyadenosine + 2 L-methionine + Protoporphyrinogen IX | cytoplasm | 1.3.99.22 | - | -
protoporphyrinogen oxidase (anaerobic) | 3 Fumarate + Protoporphyrinogen IX -> Protoporphyrin + 3 Succinate | cytoplasm | 1.3.3.4 | - | -
alpha-ribazole 5-phosphate phosphatase | N1-(5-Phospho-alpha-D-ribosyl)-5,6-dimethylbenzimidazole + Water -> hydrogenphosphate + N1-(alpha-D-ribosyl)-5,6-dimethylbenzimidazole | cytoplasm | 3.1.3.- | - | -
uroporphyrinogen methyltransferase | 2 S-Adenosyl-L-methionine + Uroporphyrinogen III -> 2 S-Adenosyl-L-homocysteine + dihydrosirohydrochlorin + proton | cytoplasm | 2.1.1.107 | - | -
sirohydrochlorin dehydrogenase (NAD) | dihydrosirohydrochlorin + Nicotinamide adenine dinucleotide -> proton + Nicotinamide adenine dinucleotide - reduced + sirohydrochlorin | cytoplasm | 1.3.1.76, 2.1.1.107 | - | -
sirohydrochlorin ferrochelatase | Fe2+ + sirohydrochlorin -> 3 proton + Siroheme | cytoplasm | 2.1.1.107, 1.3.1.76, 4.99.1.4 | - | -

Subsystem: Vitamin B12 metabolism